A KEGG organism pathway
Organism: Flavobacterium litorale (Prokaryotes > Bacteria > Bacteroidota > Flavobacterium)
Projected from a reference pathway through KEGG orthologs, so not all of it need apply to this organism.

[Reaction sequence 1 (genes listed for only part of it)]
Step 1: CO2 + D-Ribulose 1,5-bisphosphate => 3-Phospho-D-glycerate. Reaction R00024. No gene is listed for this step.
Step 2: 3-Phospho-D-glycerate => 3-Phospho-D-glyceroyl phosphate. ATP + 3-Phospho-D-glycerate <=> ADP + 3-Phospho-D-glyceroyl phosphate (R01512, EC 2.7.2.3). Catalysed by phosphoglycerate kinase: K1I41_03785.
Step 3: 3-Phospho-D-glyceroyl phosphate => D-Glyceraldehyde 3-phosphate. D-Glyceraldehyde 3-phosphate + Orthophosphate + NAD+ <=> 3-Phospho-D-glyceroyl phosphate + NADH + H+ (R01061, EC 1.2.1.12). Catalysed by glyceraldehyde 3-phosphate dehydrogenase (phosphorylating): gap (K1I41_00110), K1I41_00550, gap (K1I41_08795).
Step 4: D-Glyceraldehyde 3-phosphate <=> Glycerone phosphate (R01015, EC 5.3.1.1). Catalysed by triosephosphate isomerase (TIM): tpiA (K1I41_11150).
Step 5: D-Glyceraldehyde 3-phosphate + Glycerone phosphate => D-Fructose 1,6-bisphosphate. D-Fructose 1,6-bisphosphate <=> Glycerone phosphate + D-Glyceraldehyde 3-phosphate (R01068, EC 4.1.2.13). Catalysed by fructose-bisphosphate aldolase, class II: fbaA (K1I41_05960).
Step 6: D-Fructose 1,6-bisphosphate => D-Fructose 6-phosphate. D-Fructose 1,6-bisphosphate + H2O <=> D-Fructose 6-phosphate + Orthophosphate (R00762, EC 3.1.3.11). Catalysed by fructose-1,6-bisphosphatase I: fbp (K1I41_02275).
Step 7: D-Fructose 6-phosphate + D-Glyceraldehyde 3-phosphate <=> D-Erythrose 4-phosphate + D-Xylulose 5-phosphate (R01067, EC 2.2.1.1). Catalysed by transketolase: K1I41_07435, K1I41_07440.
Step 8: D-Erythrose 4-phosphate + Glycerone phosphate => Sedoheptulose 1,7-bisphosphate. Sedoheptulose 1,7-bisphosphate <=> Glycerone phosphate + D-Erythrose 4-phosphate (R01829, EC 4.1.2.13). Catalysed by fructose-bisphosphate aldolase, class II: fbaA.
Step 9: From the product of step 7: D-Erythrose 4-phosphate + D-Fructose 6-phosphate => Sedoheptulose 7-phosphate + D-Glyceraldehyde 3-phosphate. Sedoheptulose 7-phosphate + D-Glyceraldehyde 3-phosphate <=> D-Erythrose 4-phosphate + D-Fructose 6-phosphate (R08575, EC 2.2.1.2). Catalysed by transaldolase: fsa (K1I41_11180).
Step 10: From the product of step 8: Sedoheptulose 1,7-bisphosphate => Sedoheptulose 7-phosphate. Reaction R01845. No gene is listed for this step.
Step 11: Sedoheptulose 7-phosphate + D-Glyceraldehyde 3-phosphate <=> D-Ribose 5-phosphate + D-Xylulose 5-phosphate (R01641, EC 2.2.1.1). Catalysed by transketolase: K1I41_07435, K1I41_07440.
Step 12: D-Ribose 5-phosphate <=> D-Ribulose 5-phosphate (R01056, EC 5.3.1.6). Catalysed by ribose 5-phosphate isomerase B: rpiB (K1I41_03915).
Step 13: From the product of step 11: D-Xylulose 5-phosphate => D-Ribulose 5-phosphate. D-Ribulose 5-phosphate <=> D-Xylulose 5-phosphate (R01529, EC 5.1.3.1). Catalysed by ribulose-phosphate 3-epimerase: rpe (K1I41_06215).
Step 14: D-Ribulose 5-phosphate => D-Ribulose 1,5-bisphosphate. Reaction R01523. No gene is listed for this step.

[Further reactions]
- Oxaloacetate => (S)-Malate. (S)-Malate + NAD+ <=> Oxaloacetate + NADH + H+ (R00342, EC 1.1.1.37). Catalysed by malate dehydrogenase: K1I41_08000.
- Oxaloacetate => Phosphoenolpyruvate. ATP + Oxaloacetate <=> ADP + Phosphoenolpyruvate + CO2 (R00341, EC 4.1.1.49). Catalysed by phosphoenolpyruvate carboxykinase (ATP): pckA (K1I41_05265).
- (S)-Malate <=> Pyruvate + CO2. (S)-Malate + NADP+ <=> Pyruvate + CO2 + NADPH + H+ (R00216, EC 1.1.1.40). Catalysed by malate dehydrogenase (oxaloacetate-decarboxylating)(NADP+): K1I41_05700.

This pathway is Carbon fixation in photosynthetic organisms - Flavobacterium litorale.
KEGG pathway flo00710
Class: Metabolism > Energy metabolism
